Glycosylphosphatidylinositol (GPI)-anchor biosynthesis - Ruditapes philippinarum (Manila clam)
KEGG pathway rphi00563
Organism: Ruditapes philippinarum (Manila clam) (Eukaryotes > Animals > other Protostomes > Mollusks)
Derived from the reference map by orthology, which does not show that the pathway is active here.
Class: Metabolism > Glycan biosynthesis and metabolism

Cell surface proteins can be attached to the cell membrane via the glycolipid structure called glycosylphosphatidylinositol (GPI) anchor. Hundreds of GPI-anchored proteins have been identified in many eukaryotes ranging from protozoa and fungi to mammals. All protein-linked GPI anchors share a common core structure, characterized by the substructure Man (a1-4) GlcN (a1-6) myo-inositol-1P-lipid. Biosynthesis of GPI anchors proceeds in three stages: (i) preassembly of a GPI precursor in the ER membrane, (ii) attachment of the GPI to the C-terminus of a newly synthesized protein in the lumen of the ER, and (iii) lipid remodeling and/or carbohydrate side-chain modifications in the ER and the Golgi. Defects of GPI anchor biosynthesis gene result in a genetic disorder, paroxysmal nocturnal hemoglobinuria.

GPI-anchor remodeling (module M00983, complete in this genome):
1) C22970 => C22971. C22970 + H2O <=> C22971 + Hexadecanoic acid (R13398, EC 3.-.-.-). Catalysed by GPI inositol-deacylase: 132714360.
2) C22971 => C22963. C22971 + H2O <=> C22963 + Ethanolamine phosphate (R13399, EC 3.1.-.-). Catalysed by ethanolamine phosphate phosphodiesterase: 132741383.
3) C22963 => C22964. C22963 + H2O <=> C22964 + Unsaturated fatty acid (R13394, EC 3.1.1.-). Catalysed by post-GPI attachment to proteins factor 3: 132714778, 132717214.
4) C22964 => C22965. C22964 + Stearoyl-CoA <=> C22965 + CoA (R13396, EC 2.3.1.-). Catalysed by post-GPI attachment to proteins factor 2: 132724736, 132748583, 132754410.

GPI-anchor biosynthesis, core oligosaccharide (module M00065, partly present):
1) 1-Phosphatidyl-D-myo-inositol => (GlcNAc)1 (Ino-P)1. UDP-N-acetyl-D-glucosamine + 1-Phosphatidyl-D-myo-inositol <=> UDP + G00143 (R05916, EC 2.4.1.198). Catalysed by phosphatidylinositol N-acetylglucosaminyltransferase subunit A: 132752348, 132756373; phosphatidylinositol N-acetylglucosaminyltransferase subunit H: 132716173; phosphatidylinositol N-acetylglucosaminyltransferase subunit C: 132748152; phosphatidylinositol N-acetylglucosaminyltransferase subunit Q: 132731301; phosphatidylinositol N-acetylglucosaminyltransferase subunit P: 132759314.
2) (GlcNAc)1 (Ino-P)1 => (GlcN)1 (Ino-P)1. G00143 + H2O <=> G00144 + Acetate (R05917, EC 3.5.1.89). Catalysed by N-acetylglucosaminylphosphatidylinositol deacetylase: 132745347.
3) (GlcN)1 (Ino-P)1 => (GlcN)1 (Ino(acyl)-P)1. G00144 + Palmitoyl-CoA <=> G00145 + CoA (R05918, EC 2.3.-.-). Catalysed by glucosaminylphosphatidylinositol acyltransferase: 132728396, 132737514.
4) (GlcN)1 (Ino(acyl)-P)1 => (GlcN)1 (Ino(acyl)-P)1 (Man)1. Dolichyl phosphate D-mannose + G00145 <=> Dolichyl phosphate + G00146 (R05919, EC 2.4.1.-). Catalysed by GPI mannosyltransferase 1 subunit M: 132754014; GPI mannosyltransferase 1 subunit X: 132759698.
5) (GlcN)1 (Ino(acyl)-P)1 (Man)1 <=> (GlcN)1 (Ino(acyl)-P)1 (Man)2. G00146 + Dolichyl phosphate D-mannose <=> G13128 + Dolichyl phosphate (R12350, EC 2.4.1.-). Catalysed by GPI mannosyltransferase 2: 132719669.
6) (GlcN)1 (Ino(acyl)-P)1 (Man)2 <=> (GlcN)1 (Ino(acyl)-P)1 (Man)2 (EtN)1 (P)1. G13128 + Phosphatidylethanolamine <=> G00148 + 1,2-Diacyl-sn-glycerol (R12351, EC 2.7.-.-). Catalysed by GPI ethanolamine phosphate transferase 1: 132722209, 132731279, 132741381.
7) (GlcN)1 (Ino(acyl)-P)1 (Man)2 (EtN)1 (P)1 => (GlcN)1 (Ino(acyl)-P)1 (Man)3 (EtN)1 (P)1. Dolichyl phosphate D-mannose + G00148 <=> Dolichyl phosphate + G00149 (R05922, EC 2.4.1.-). Catalysed by GPI mannosyltransferase 3: 132728835.
8) (GlcN)1 (Ino(acyl)-P)1 (Man)3 (EtN)1 (P)1 => (GlcN)1 (Ino(acyl)-P)1 (Man)3 (EtN)2 (P)2. Phosphatidylethanolamine + G00149 <=> 1,2-Diacyl-sn-glycerol + G13044 (R08107, EC 2.7.-.-). Catalysed by GPI ethanolamine phosphate transferase 2/3 subunit F: 132745350; GPI ethanolamine phosphate transferase 3 subunit O: 132720423.
9) (GlcN)1 (Ino(acyl)-P)1 (Man)3 (EtN)2 (P)2 => (GlcN)1 (Ino(acyl)-P)1 (Man)3 (EtN)3 (P)3. Phosphatidylethanolamine + G13044 <=> 1,2-Diacyl-sn-glycerol + G13152 (R12702, EC 2.7.-.-). Catalysed by GPI ethanolamine phosphate transferase 2/3 subunit F: 132745350; ethanolamine phosphate transferase 2 subunit G: 132734195.

Further reactions:
* (GlcN)1 (Ino-P)1 => 6-(alpha-D-glucosaminyl)-1D-myo-inositol. G00144 + H2O <=> 6-(alpha-D-glucosaminyl)-1D-myo-inositol + Phosphatidate (R06623, EC 3.1.4.50). Catalysed by glycosylphosphatidylinositol phospholipase D: 132760121.
* Dolichyl phosphate D-mannose + (GlcN)1 (Ino(acyl)-P)1 (Man)3 (EtN)1 (P)1 => (GlcN)1 (Ino(acyl)-P)1 (Man)4 (EtN)1 (P)1. Dolichyl phosphate D-mannose + G00149 <=> Dolichyl phosphate + G00140 (R07129, EC 2.4.1.-). Catalysed by GPI mannosyltransferase 4: 132731891.
* (GlcN)1 (Ino(acyl)-P)1 (Man)4 (EtN)1 (P)1 + Phosphatidylethanolamine => (GlcN)1 (Ino(acyl)-P)1 (Man)4 (EtN)2 (P)2. Phosphatidylethanolamine + G00140 <=> 1,2-Diacyl-sn-glycerol + G00141 (R05923, EC 2.7.-.-). Catalysed by GPI ethanolamine phosphate transferase 2/3 subunit F: 132745350; GPI ethanolamine phosphate transferase 3 subunit O: 132720423.
* (GlcN)1 (Ino(acyl)-P)1 (Man)4 (EtN)2 (P)2 + Phosphatidylethanolamine => (GlcN)1 (Ino(acyl)-P)1 (Man)4 (EtN)3 (P)3. Phosphatidylethanolamine + G00141 <=> 1,2-Diacyl-sn-glycerol + G00151 (R05924, EC 2.7.-.-). Catalysed by GPI ethanolamine phosphate transferase 2/3 subunit F: 132745350; ethanolamine phosphate transferase 2 subunit G: 132734195.
* C22972 => Hexadecanoic acid + C22966. C22972 + H2O <=> C22966 + Hexadecanoic acid (R12687, EC 3.-.-.-). Catalysed by GPI inositol-deacylase: 132714360.
* C22966 => C22967. C22966 + H2O <=> C22967 + Unsaturated fatty acid (R13395, EC 3.1.1.-). Catalysed by post-GPI attachment to proteins factor 3: 132714778, 132717214.

Other genes on the map:
* [EC:3.1.4.50]
* 132723701: glycosylphosphatidylinositol anchor attachment 1 protein-like [K05289]
* 132755253: putative GPI-anchor transamidase [K05290]
* 132730962: GPI transamidase component PIG-S-like [K05291]
* 132759099: GPI transamidase component PIG-T-like [K05292]
* 132751460: phosphatidylinositol glycan anchor biosynthesis class U protein-like [K05293]

Modules complete in this genome:
* GPI-anchor remodeling (M00983)
